Glycine, serine and threonine metabolism - Telmatocola sphagniphila
KEGG pathway tsph00260
Organism: Telmatocola sphagniphila (Prokaryotes > Bacteria > Planctomycetota > Telmatocola)
Projected from a reference pathway through KEGG orthologs, so not all of it need apply to this organism.
Class: Metabolism > Amino acid metabolism

[Glycine cleavage system (module M00621, complete in this genome)]
1. Glycine + Lipoylprotein <=> [Protein]-S8-aminomethyldihydrolipoyllysine + CO2 (R03425, EC 1.4.4.2). Catalysed by glycine cleavage system P protein (glycine dehydrogenase) subunit 1: gcvPA (KIH39_14865); glycine cleavage system P protein (glycine dehydrogenase) subunit 2: gcvPB (KIH39_14875).
2. [Protein]-S8-aminomethyldihydrolipoyllysine + Tetrahydrofolate <=> Dihydrolipoylprotein + 5,10-Methylenetetrahydrofolate + Ammonia (R04125, EC 2.1.2.10). Catalysed by glycine cleavage system T protein (aminomethyltransferase): gcvT (KIH39_14855).
3. Dihydrolipoylprotein => Lipoylprotein. Dihydrolipoylprotein + NAD+ <=> Lipoylprotein + NADH + H+ (R03815, EC 1.8.1.4). Catalysed by dihydrolipoyl dehydrogenase: lpdA (KIH39_12255), lpdA (KIH39_24645).
4. From the substrate of step 2: Glycine + Tetrahydrofolate => Ammonia + 5,10-Methylenetetrahydrofolate. Glycine + Tetrahydrofolate + NAD+ <=> 5,10-Methylenetetrahydrofolate + Ammonia + CO2 + NADH + H+ (R01221, EC 1.4.1.27). Catalysed by glycine cleavage system P protein (glycine dehydrogenase) subunit 1: gcvPA; glycine cleavage system P protein (glycine dehydrogenase) subunit 2: gcvPB; dihydrolipoyl dehydrogenase: lpdA; glycine cleavage system T protein (aminomethyltransferase): gcvT; glycine cleavage system H protein: KIH39_14615, gcvH (KIH39_14860).

[Threonine biosynthesis, aspartate => homoserine => threonine (module M00018, partly present)]
1. L-Aspartate => 4-Phospho-L-aspartate. ATP + L-Aspartate <=> ADP + 4-Phospho-L-aspartate (R00480, EC 2.7.2.4). Catalysed by aspartate kinase: KIH39_11820.
2. 4-Phospho-L-aspartate => L-Aspartate 4-semialdehyde. L-Aspartate 4-semialdehyde + Orthophosphate + NADP+ <=> 4-Phospho-L-aspartate + NADPH + H+ (R02291, EC 1.2.1.11). Catalysed by aspartate-semialdehyde dehydrogenase: KIH39_17670.
3. L-Aspartate 4-semialdehyde <=> L-Homoserine. L-Homoserine + NAD+ <=> L-Aspartate 4-semialdehyde + NADH + H+ (R01773, EC 1.1.1.3). Catalysed by homoserine dehydrogenase: KIH39_19865. Alternatively: L-Homoserine + NADP+ <=> L-Aspartate 4-semialdehyde + NADPH + H+ (R01775, EC 1.1.1.3). Catalysed by homoserine dehydrogenase: KIH39_19865.
4. L-Homoserine => O-Phospho-L-homoserine. Reaction R01771. No gene is listed for this step.
5. O-Phospho-L-homoserine => L-Threonine. O-Phospho-L-homoserine + H2O <=> L-Threonine + Orthophosphate (R01466, EC 4.2.3.1). Catalysed by threonine synthase: KIH39_21785, KIH39_25600, thrC (KIH39_06770).

[Further reactions]
  Sarcosine => Glycine. Sarcosine + H2O + Oxygen <=> Glycine + Formaldehyde + Hydrogen peroxide (R00610, EC 1.5.3.1). Catalysed by sarcosine oxidase: solA (KIH39_13280).
  Glycine <=> L-Serine. 5,10-Methylenetetrahydrofolate + Glycine + H2O <=> Tetrahydrofolate + L-Serine (R00945, EC 2.1.2.1). Catalysed by glycine hydroxymethyltransferase: KIH39_04120.
  3-Phospho-D-glycerate <=> 3-Phosphonooxypyruvate. 3-Phospho-D-glycerate + NAD+ <=> 3-Phosphonooxypyruvate + NADH + H+ (R01513, EC 1.1.1.95). Catalysed by D-3-phosphoglycerate dehydrogenase / 2-oxoglutarate reductase: serA (KIH39_16795), KIH39_02990.
  L-Serine + L-Homocysteine => L-Cystathionine. L-Serine + L-Homocysteine <=> L-Cystathionine + H2O (R01290, EC 4.2.1.22). Catalysed by cystathionine beta-synthase: KIH39_16710.
  L-Threonine <=> Glycine. L-Threonine <=> Glycine + Acetaldehyde (R00751, EC 4.1.2.48). Catalysed by threonine aldolase: KIH39_05630.
  Glycine <=> L-2-Amino-3-oxobutanoic acid. Acetyl-CoA + Glycine <=> CoA + L-2-Amino-3-oxobutanoic acid (R00371, EC 2.3.1.29). Catalysed by glycine C-acetyltransferase: KIH39_12835, kbl (KIH39_25710).
  Aminoacetone => Methylglyoxal. Aminoacetone + H2O + Oxygen <=> Methylglyoxal + Ammonia + Hydrogen peroxide (R02529, EC 1.4.3.21, 1.4.3.4). Catalysed by monoamine oxidase: KIH39_12150, KIH39_08590; primary-amine oxidase: KIH39_11025.
  Glycine <=> Glyoxylate. Glycine + 2-Oxoglutarate <=> Glyoxylate + L-Glutamate (R00372, EC 2.6.1.44). Catalysed by alanine-glyoxylate transaminase / (R)-3-amino-2-methylpropionate-pyruvate transaminase: KIH39_06075; alanine-glyoxylate transaminase / serine-glyoxylate transaminase / serine-pyruvate transaminase: KIH39_16300.
  Glycine <=> L-Allothreonine. L-Allothreonine <=> Glycine + Acetaldehyde (R06171, EC 4.1.2.48). Catalysed by threonine aldolase: KIH39_05630.
  L-Serine <=> Hydroxypyruvate. L-Serine + Pyruvate <=> Hydroxypyruvate + L-Alanine (R00585, EC 2.6.1.51). Catalysed by alanine-glyoxylate transaminase / serine-glyoxylate transaminase / serine-pyruvate transaminase: KIH39_16300.
  L-Serine <=> Glycine. L-Serine + Glyoxylate <=> Hydroxypyruvate + Glycine (R00588, EC 2.6.1.45). Catalysed by alanine-glyoxylate transaminase / serine-glyoxylate transaminase / serine-pyruvate transaminase: KIH39_16300.
  L-Serine => L-Cysteine. L-Serine + Hydrogen sulfide <=> L-Cysteine + H2O (R00891, EC 4.2.1.22). Catalysed by cystathionine beta-synthase: KIH39_16710.
  L-Serine => L-Tryptophan. L-Serine + Indoleglycerol phosphate <=> L-Tryptophan + D-Glyceraldehyde 3-phosphate + H2O (R02722, EC 4.2.1.20). Catalysed by tryptophan synthase alpha chain: KIH39_05515; tryptophan synthase beta chain: trpB (KIH39_05520).
  D-Glycerate => 2-Phospho-D-glycerate. D-Glycerate + ATP <=> 2-Phospho-D-glycerate + ADP (R08572, EC 2.7.1.165). Catalysed by glycerate 2-kinase: KIH39_02430.
  2-Phospho-D-glycerate <=> 3-Phospho-D-glycerate (R01518, EC 5.4.2.12). Catalysed by 2,3-bisphosphoglycerate-independent phosphoglycerate mutase: KIH39_22160, KIH39_02515.

[Modules complete in this genome]
  Glycine cleavage system (M00621)
